Glycolysis in Cynopterus sphinx

Class: Carbohydrate degradation. Proteins placed by automatic annotation (unreviewed entries).

Sub-pathway: D-glyceraldehyde 3-phosphate and glycerone phosphate from D-glucose
Step 1 of 4: hexokinase (EC 2.7.1.1); glucokinase (EC 2.7.1.2). Genes: HK1 (A0A7I6HDE5)
  D-glucose + ATP = D-glucose 6-phosphate + ADP + H(+) [RHEA:17825]
  a D-hexose + ATP = a D-hexose 6-phosphate + ADP + H(+) [RHEA:22740]
  D-fructose + ATP = D-fructose 6-phosphate + ADP + H(+) [RHEA:16125]
Step 2 of 4: glucose-6-phosphate isomerase (EC 5.3.1.9). Genes: GPI (A0A7I6HPU6)
  alpha-D-glucose 6-phosphate = beta-D-fructose 6-phosphate [RHEA:11816]
Step 4 of 4: fructose-bisphosphate aldolase (EC 4.1.2.13). Genes: ALDOA (A0A7I6HD54), ALDOB (A0A7I6HG99)
  beta-D-fructose 1,6-bisphosphate = D-glyceraldehyde 3-phosphate + dihydroxyacetone phosphate [RHEA:14729]
  beta-D-fructose 1-phosphate = D-glyceraldehyde + dihydroxyacetone phosphate [RHEA:30851]

Sub-pathway: pyruvate from D-glyceraldehyde 3-phosphate
Step 4 of 5: phosphopyruvate hydratase (EC 4.2.1.11). Genes: ENO1 (A0A7I6HL73)
  (2R)-2-phosphoglycerate = phosphoenolpyruvate + H2O [RHEA:10164]
Step 5 of 5: pyruvate kinase (EC 2.7.1.40). Genes: PKM2 (A0A7I6HQR1)
  pyruvate + ATP = phosphoenolpyruvate + ADP + H(+) [RHEA:18157]
